Cellular respiration > tricarboxylic acid cycle > succinyl-CoA ligase heterodimer > subunit beta
Erigeron canadensis, MapMan bin assignment (PLAZA 5.0)

Identifier: 2.3.5.2
Parent bin: Cellular respiration > tricarboxylic acid cycle > succinyl-CoA ligase heterodimer

Genes assigned to this bin (1):
- ECA236G0129
